One subsystem of EMBL GEMs Kitasatospora mediocidica KCTC 9733, a genome-scale metabolic model of Kitasatospora mediocidica KCTC 9733: 10 reactions and 8 genes.
The model file names no subsystems; reactions are grouped by the subsystem or pathway that their identifiers have in BiGG, VMH, KEGG or MetaCyc, so a group may be only a fragment of its pathway.

1. Acyl Carrier Protein Synthase, EC 3.6.1.-
   CoA + H2O → 2 H+ + Pantetheine 4'-phosphate + Adenosine 3',5'-bisphosphate  (cytosol)
   Genes: WP_035800054.1

2. Futalosine synthase
   Chorismate + H+ + IMP + Phosphoenolpyruvate → CO2 + 2 Phosphate + Pyruvate + Futalosine  (cytosol)
   Genes: WP_083975285.1

3. Futalosine hydrolase, EC 3.2.2.26
   H2O + Futalosine → Hypoxanthine + De-hypoxanthine futalosine  (cytosol)

4. Dehypoxanthinylfutalosine cyclase
   2 S-Adenosyl-L-methionine + 2 Flavodoxin reduced + De-hypoxanthine futalosine → 2 5'-Deoxyadenosine + 2 Flavodoxin semi oxidized + 2 L-Methionine + Cyclic de-hypoxanthine futalosine  (cytosol)
   Genes: WP_035800741.1 or WP_051966748.1

5. 1,4-dihydroxy-6-naphthoate synthase
   Cyclic de-hypoxanthine futalosine → 1,4-Dihydroxy-2-naphthoate + D-Glyceraldehyde  (cytosol)
   Genes: WP_051967137.1

6. Hydroxymethylpyrimidine kinase (CTP)
   4-Amino-5-hydroxymethyl-2-methylpyrimidine + CTP → 4-Amino-2-methyl-5-phosphomethylpyrimidine + CDP + H+  (cytosol)
   Genes: WP_051966639.1

7. Hydroxymethylpyrimidine kinase (UTP)
   4-Amino-5-hydroxymethyl-2-methylpyrimidine + UTP → 4-Amino-2-methyl-5-phosphomethylpyrimidine + H+ + UDP  (cytosol)
   Genes: WP_051966639.1

8. Hydroxymethylpyrimidine kinase (GTP)
   4-Amino-5-hydroxymethyl-2-methylpyrimidine + GTP → 4-Amino-2-methyl-5-phosphomethylpyrimidine + GDP + H+  (cytosol)
   Genes: WP_051966639.1

9. 2C-methyl-D-erythritol 2,4 cyclodiphosphate dehydratase
   2-C-methyl-D-erythritol 2,4-cyclodiphosphate + H+ + Ferredoxin (reduced form 4:2) → 1-hydroxy-2-methyl-2-(E)-butenyl 4-diphosphate + H2O + Ferredoxin (oxidized form 4:2)  (cytosol)
   Genes: WP_035794037.1

10. Phosphopantothenate-cysteine ligase, EC 6.3.2.5
   D-4'-Phosphopantothenate + CTP + L-Cysteine → N-((R)-4-Phosphopantothenoyl)-L-cysteine + CDP + H+ + Phosphate  (cytosol)
   Genes: WP_035795750.1

Subsystem: Vitamins and Cofactor Biosynthesis